Organism: Anthoceros agrestis
Source: MapMan bin assignment (PLAZA 5.0)

Genes assigned to this bin (1):
- AagrBONN_evm.TU.Sc2ySwM_344.3809

MapMan bin: Phytohormone action > signalling peptides > CRP (cysteine-rich-peptide) category > RALF/RALFL-peptide activity > receptor CrRLK1L chaperone (LLG)
Identifier: 11.10.2.4.3
Parent bin: Phytohormone action > signalling peptides > CRP (cysteine-rich-peptide) category > RALF/RALFL-peptide activity
